acetaldehyde biosynthesis I in Enterocloster clostridioformis
Subsystem of YL32 (AGStecher/OMM12-Resource), a genome-scale metabolic model of Enterocloster clostridioformis. It holds 17 reactions and 7 genes.

1. Ethanol:NAD+ oxidoreductase, EC 1.1.1.1
   NAD + Ethanol ⇌ H+ + NADH + Acetaldehyde  (cytosol)
   Genes: QQR03842_1

2. Glycerol:NAD+ oxidoreductase, EC 1.1.1.1
   NAD + Glycerol ⇌ H+ + NADH + D-Glyceraldehyde  (cytosol)
   Genes: QQR02659_1 or QQR02731_1 or QQR02739_1 or QQR03842_1

3. Retinol:NAD+ oxidoreductase, EC 1.1.1.1
   NAD + Retinol ⇌ H+ + NADH + Retinal  (cytosol)
   Genes: QQR03842_1

4. Propane-1,3-diol:NAD+ 1-oxidoreductase, EC 1.1.1.1
   H+ + NADH + Propanal ⇌ NAD + Optal  (cytosol)
   Genes: QQQ99332_1 or QQR00277_1 or QQR02671_1 or QQR03842_1

5. Phenylethylalcohol:NAD+ oxidoreductase, EC 1.1.1.1
   NAD + 2-phenylethanol ⇌ H+ + NADH + alpha-Tolualdehyde  (cytosol)
   Genes: QQR03842_1

6. 4-Hydroxyphenylethanol:NAD+ oxidoreductase, EC 1.1.1.1
   NAD + Tyrosol ⇌ H+ + NADH + 4-Hydroxyphenylacetaldehyde  (cytosol)
   Genes: QQR03842_1

7. rxn03282, EC 1.1.1.1
   NAD + 5beta-Cholestane-3alpha,7alpha,26-triol ⇌ H+ + NADH + 3alpha,7alpha-Dihydroxy-5beta-cholestan-26-al  (cytosol)
   Genes: QQR03842_1

8. 3,4-Dihydroxyphenylethyleneglycol:NAD+ oxidoreductase, EC 1.1.1.1
   NAD + 3,4-Dihydroxyphenylethyleneglycol ⇌ H+ + NADH + 3,4-Dihydroxymandelaldehyde  (cytosol)
   Genes: QQR03842_1

9. 3-Methylbutanol:NAD(P) oxidoreductase, EC 1.1.1.1
   NAD + Isoamyl alcohol ⇌ H+ + NADH + 3-Methylbutanal  (cytosol)
   Genes: QQR03842_1

10. 1-hydroxymethylnaphthalene:NAD+ oxidoreductase, EC 1.1.1.1
   NAD + 1-Naphthalenemethanol ⇌ H+ + NADH + 1-Naphthaldehyde  (cytosol)
   Genes: QQR03842_1

11. (2-naphthyl)methanol:NAD+ oxidoreductase, EC 1.1.1.1
   NAD + (2-Naphthyl)methanol ⇌ H+ + NADH + 2-Naphthaldehyde  (cytosol)
   Genes: QQR03842_1

12. Trichloroethanol:NAD+ oxidoreductase, EC 1.1.1.1
   H+ + NADH + Chloral hydrate → H2O + NAD + Trichloroethanol  (cytosol)
   Genes: QQR03842_1

13. alcophosphamide:NAD+ oxidoreductase, EC 1.1.1.1
   H+ + NADH + Aldophosphamide ⇌ NAD + Alcophosphamide  (cytosol)
   Genes: QQR03842_1

14. 2-phenyl-1,3-propanediol monocarbamate:NAD+ oxidoreductase, EC 1.1.1.1
   NAD + 2-Phenyl-1,3-propanediol monocarbamate ⇌ H+ + NADH + 3-Carbamoyl-2-phenylpropionaldehyde  (cytosol)
   Genes: QQR03842_1

15. 4-hydroxy-5-phenyltetrahydro-1,3-oxazin-2-one:NAD+ oxidoreductase, EC 1.1.1.1
   NAD + 4-Hydroxy-5-phenyltetrahydro-1,3-oxazin-2-one ⇌ H+ + NADH + 5-Phenyl-1,3-oxazinane-2,4-dione  (cytosol)
   Genes: QQR03842_1

16. trans-3-Chloro-2-propene-1-ol:NAD+ oxidoreductase, EC 1.1.1.1
   NAD + trans-3-Chloro-2-propene-1-ol ⇌ H+ + NADH + 3-Chloroallyl aldehyde  (cytosol)
   Genes: QQR03842_1

17. cis-3-Chloro-2-propene-1-ol:NAD+ oxidoreductase, EC 1.1.1.1
   NAD + cis-3-Chloro-2-propene-1-ol ⇌ H+ + NADH + cis-3-Chloroallyl aldehyde  (cytosol)
   Genes: QQR03842_1